RNA polymerase in Luteimonas chenhongjianii 100111

Genome GCF_002327105.1 (Gammaproteobacteria); 8 of 16 orthologous groups present.

- RpoA, DNA-directed RNA polymerase, alpha subunit/40 kD subunit (COG0202): CNR27_RS06315 (WP_096297429.1, 332 aa)
- RpoB, DNA-directed RNA polymerase, beta subunit/140 kD subunit (COG0085): CNR27_RS06160 (WP_096297403.1, 1391 aa)
- RpoC, DNA-directed RNA polymerase, beta' subunit/160 kD subunit (COG0086): CNR27_RS06165 (WP_096297404.1, 1424 aa)
- RpoD, DNA-directed RNA polymerase, sigma subunit (sigma70/sigma32) (COG0568): CNR27_RS04945 (WP_096297205.1, 292 aa), CNR27_RS05380 (WP_096297270.1, 627 aa)
- RpoE, DNA-directed RNA polymerase specialized sigma subunit, sigma24 family (COG1595): CNR27_RS05980 (WP_245815766.1, 183 aa), CNR27_RS07540 (WP_245815781.1, 397 aa), CNR27_RS08840 (WP_096298040.1, 184 aa), CNR27_RS10840 (WP_096298690.1, 208 aa), CNR27_RS13070 (WP_245815632.1, 169 aa), CNR27_RS14255 (WP_157745514.1, 192 aa)
- RpoN, DNA-directed RNA polymerase specialized sigma subunit, sigma54 homolog (COG1508): CNR27_RS09715 (WP_096298326.1, 468 aa), CNR27_RS13365 (WP_096300670.1, 479 aa)
- RpoZ, DNA-directed RNA polymerase, subunit K/omega (COG1758): CNR27_RS05470 (WP_096297284.1, 100 aa)
- FliA, DNA-directed RNA polymerase specialized sigma subunit (COG1191): CNR27_RS09610 (WP_096298294.1, 254 aa)
Not found in this genome: RpoE (COG3343), RpoEps (COG5503), RpoF (COG1460), RPB5 (COG2012), RPB7 (COG1095), RPB9 (COG1594), RPB11 (COG1761), RPC10 (COG1996)
